coenzyme A biosynthesis I (prokaryotic)

Organism: Humulus lupulus
Source: HopCyc enzyme list, placed on PMN pathways by enzyme name (computationally predicted pathway/genome database)

Identifier: COA-PWY
Synonyms: CoA biosynthesis
Pathway class: Coenzyme A Biosynthesis
Linked pathways: (R)-4'-phosphopantothenate -> phosphopantothenate biosynthesis I; 3'-dephospho-CoA -> citrate lyase activation
Evidence in the reference record: experimental

Summary (from the reference record of this pathway):
General background: Coenzyme A (CoA) is a cofactor of ubiquitous occurrence in plants, bacteria and animals needed in a large number of enzymatic reactions central to intermediary metabolism, including the oxidation of fatty acids, carbohydrates, and amino acids. Coenzyme A is the common acyl carrier in prokaryotic and eukaryotic cells required for a multitude of reactions for both biosynthetic and degradative pathways amongst others forming derivatives that are key intermediates in energy metabolism [PMID 16415216]. The biosynthesis of CoA is of equal importance with regard to its recognition as a target for antibacterial drug discovery and to the association of human neurodegenerative disorder with mutations in pantothenate kinase [PMID 15893380]. About the pathway: The biosynthesis of CoA is carried out from pantothenate in five enzymatic steps. All of the enzymes involved have been recently identified in Arabidopsis thaliana and the metabolic sequence confirmed in vitro by combining the recombinant enzymes [PMID 12860978]. Pantothenate kinase, the enzyme catalyzing the first step, phosphorylates 4'-phosphopantothenate to 4'-phosphopantothenate followed by the addition of cysteine resulting in the formation of (R)-4'-phospho-N-pantothenoylcysteine (PPC). PPC is decarboxylated in the next reaction to 4'-phosphopantetheine and then in two successive reactions converted to CoA by the enzymatic action of 4'-phosphopantetheine adenylyltransferase and dephospho-CoA kinase [PMID 12860978] [PMID 12614618]. The reactions in the biosynthetic route towards CoA parallel the reaction sequence obtained in bacteria but differ regarding the functionality of the involved enzymes. In plants every step is catalyzed by single monofunctional enzymes, whereas in bacteria and mammals bifunctional enzymes are employed [PMID 16415216].

Steps:
1. (R)-4'-phosphopantothenate + L-cysteine + CTP => (R)-4'-phosphopantothenoyl-L-cysteine + diphosphate + CMP + H+ (EC 6.3.2.5; P-PANTOCYSLIG-RXN)
   enzyme: phosphopantothenoylcysteine synthetase, encoded by 000592F.G36, 000069F.G152, 000075F.G27, 000069F.G151
2. H+ + (R)-4'-phosphopantothenoyl-L-cysteine => 4'-phosphopantetheine + CO2 (EC 4.1.1.36; P-PANTOCYSDECARB-RXN)
   enzyme: 4'-phosphopantothenoylcysteine decarboxylase, encoded by 006890F.G1, 006890F.G2
3. H+ + 4'-phosphopantetheine + ATP => 3'-dephospho-CoA + diphosphate (EC 2.7.7.3; PANTEPADENYLYLTRAN-RXN)
   enzyme: pantetheine-phosphate adenylyltransferase, encoded by 000798F.G44
4. 3'-dephospho-CoA + ATP => coenzyme A + ADP + H+ (EC 2.7.1.24; DEPHOSPHOCOAKIN-RXN)
   enzyme: dephospho-CoA kinase, encoded by 000116F.G63, 002224F.G12

Genes (9): 000592F.G36, 000069F.G152, 000075F.G27, 000069F.G151, 006890F.G1, 006890F.G2, 000798F.G44, 000116F.G63, 002224F.G12
